Sulfur relay system - Pseudarthrobacter phenanthrenivorans
KEGG pathway apn04122
Organism: Pseudarthrobacter phenanthrenivorans (Prokaryotes > Bacteria > Actinomycetota > Pseudarthrobacter)
Projected from a reference pathway through KEGG orthologs, so not all of it need apply to this organism.
Class: Genetic Information Processing > Folding, sorting and degradation

## Interactions and regulation (reference wiring, genes placed by orthology)
- Asphe3_24240 [iscS]/Asphe3_25950 [iscS] activates Asphe3_16390 [TST]/Asphe3_25000 [TST].
- Asphe3_14240 [moaD]/Asphe3_39050 [moaD] binds Asphe3_21740 [moeB]/Asphe3_26360 [moeZR].
- Asphe3_14240 [moaD]/Asphe3_39050 [moaD] activates Asphe3_14300 [MOCS2B].
- Asphe3_24240 [iscS]/Asphe3_25950 [iscS] activates Asphe3_21740 [moeB]/Asphe3_26360 [moeZR].

## Genes
- Asphe3_24240: cysteine desulfurase family protein [K04487; EC 2.8.1.7]
- Asphe3_25950: cysteine desulfurase family protein [K04487; EC 2.8.1.7]
- Asphe3_16390: rhodanese-related sulfurtransferase [K01011; EC 2.8.1.1, 2.8.1.2]
- Asphe3_25000: rhodanese-related sulfurtransferase [K01011; EC 2.8.1.1, 2.8.1.2]
- Asphe3_25940: tRNA (5-methylaminomethyl-2-thiouridylate)-methyltransferase [K00566; EC 2.8.1.13]
- Asphe3_14300: molybdopterin synthase subunit MoaE [K03635; EC 2.8.1.12]
- Asphe3_14250: GTP cyclohydrolase subunit MoaA [K03639; EC 4.1.99.22]
- Asphe3_14240: molybdopterin converting factor, small subunit [K03636]
- Asphe3_39050: ThiS family protein [K03636]
- Asphe3_21740: dinucleotide-utilizing enzyme possibly involved in molybdopterin or thiamin biosynthesis [K21029; EC 2.7.7.80]
- Asphe3_26360: dinucleotide-utilizing enzyme possibly involved in molybdopterin or thiamin biosynthesis [K21147; EC 2.7.7.80, 2.7.7.-, 2.8.1.11, 2.8.1.-]
- Asphe3_14280: GTP cyclohydrolase subunit MoaC [K03637; EC 4.6.1.17]
- Asphe3_26420: thiamine biosynthesis protein ThiS [K03154]
